Organism: Clostridium fermenticellae. Proteins placed by automatic annotation (unreviewed entries).

Member. Genes: hypF (D4Z93_03700, A0A386H293)
  C-terminal L-cysteinyl-[HypE protein] + carbamoyl phosphate + ATP + H2O = C-terminal S-carboxamide-L-cysteinyl-[HypE protein] + AMP + phosphate + diphosphate + H(+) [RHEA:55636]

Pathway: [NiFe] hydrogenase maturation (protein modification) in Clostridium fermenticellae.
